A KEGG organism pathway
Organism: Arachis ipaensis (Eukaryotes > Plants > Eudicots > Pea family)
Derived from the reference map by orthology, which does not show that the pathway is active here.

## Reactions
* Apigenin => Luteolin. Apigenin + [Reduced NADPH---hemoprotein reductase] + Oxygen <=> Luteolin + [Oxidized NADPH---hemoprotein reductase] + H2O (R06537, EC 1.14.14.82). Catalysed by flavonoid 3'-monooxygenase: TT7 (107623580).
* Kaempferol => Quercetin. Kaempferol + [Reduced NADPH---hemoprotein reductase] + Oxygen <=> Quercetin + [Oxidized NADPH---hemoprotein reductase] + H2O (R06538, EC 1.14.14.82). Catalysed by flavonoid 3'-monooxygenase: TT7.
* Isoquercitrin => Rutin. Isoquercitrin + UDP-L-rhamnose <=> Rutin + UDP (R04900, EC 2.4.1.159). Catalysed by flavonol-3-O-glucoside L-rhamnosyltransferase: 107619647.
* Isoquercitrin => Quercetin 3-O-beta-D-glucosyl-(1->2)-beta-D-glucoside. Isoquercitrin + UDP-glucose <=> Quercetin 3-O-beta-D-glucosyl-(1->2)-beta-D-glucoside + UDP (R06812, EC 2.4.1.239). Catalysed by flavonol-3-O-glucoside/galactoside glucosyltransferase: 107629806, 107610569, 107614535, 107610559, 107634224, 107619965, 110262351, 107643187, 107614329, 107613915.
* Kaempferol 3-O-glucoside => Kaempferol 3-O-beta-D-glucosyl-(1->2)-beta-D-glucoside. Kaempferol 3-O-glucoside + UDP-glucose <=> Kaempferol 3-O-beta-D-glucosyl-(1->2)-beta-D-glucoside + UDP (R06804, EC 2.4.1.239). Catalysed by flavonol-3-O-glucoside/galactoside glucosyltransferase: 107629806, 107610569, 107614535, 107610559, 107634224, 107619965, 110262351, 107643187, 107614329, 107613915.
* Kaempferol 3-O-glucoside => Kaempferol-3-O-rutinoside. Kaempferol 3-O-glucoside + UDP-L-rhamnose <=> Kaempferol-3-O-rutinoside + UDP (R12046, EC 2.4.1.159). Catalysed by flavonol-3-O-glucoside L-rhamnosyltransferase: 107619647.
* Kaempferol-3-O-galactoside => Kaempferol 3-O-beta-D-glucosylgalactoside. Kaempferol-3-O-galactoside + UDP-glucose <=> Kaempferol 3-O-beta-D-glucosylgalactoside + UDP (R08128, EC 2.4.1.-). Catalysed by flavonol-3-O-glucoside/galactoside glucosyltransferase: 107629806, 107610569, 107614535, 107610559, 107634224, 107619965, 110262351, 107643187, 107614329, 107613915.

The pathway described above: Flavone and flavonol biosynthesis - Arachis ipaensis
KEGG pathway aip00944
Class: Metabolism > Biosynthesis of other secondary metabolites

Flavones and flavonols (3-hydroxyflavones) are common flavonoids in the plant kingdom. They are synthesized as part of the flavonoid modification pathways in aglycone and glucoside forms.
